Chlorella Ohadii GEM (fayazsoleymani/c_ohadii_GEM): Exchange and demand reactions
Organism: Chlorella ohadii
11 reactions.

Boundary reactions, extracellular, both ways: H2O; H+; phosphate; ammonium; sulfate; Fe2+; Mg2+; oxygen.
Boundary reactions, extracellular, leaves the system: CO2; hn.
Boundary reactions, cytoplasm, both ways: acetate.